EMBL GEMs Dyella japonica UNC79MFTsu3 2: Methylglyoxal Metabolism
Organism: Dyella japonica UNC79MFTsu3 2
4 reactions and 7 genes.
The model file names no subsystems; reactions are grouped by the subsystem or pathway that their identifiers have in BiGG, VMH, KEGG or MetaCyc, so a group may be only a fragment of its pathway.

- Dihydroxyacetone phosphate → Methylglyoxal + Phosphate in the cytosol. Methylglyoxal synthase (EC 4.2.3.3), encoded by WP_026634986.1 (can also be spontaneous).
- H+ + Methylglyoxal + NADPH → Acetol + NADP+ in the cytosol. Aldose reductase (methylglyoxal) (EC 1.1.1.-), encoded by WP_026633593.1 or WP_026636081.1 or WP_026636121.1.
- Reduced glutathione + Methylglyoxal → (R)-S-Lactoylglutathione in the cytosol. Lactoylglutathione lyase (EC 4.4.1.5), encoded by WP_026634882.1.
- H2O + (R)-S-Lactoylglutathione → Reduced glutathione + H+ + D-Lactate in the cytosol. Hydroxyacylglutathione hydrolase (EC 3.1.2.6), encoded by WP_026633259.1 or WP_026633341.1.